Fluorobenzoate degradation - Paraburkholderia ginsengisoli
KEGG pathway pgis00364
Organism: Paraburkholderia ginsengisoli (Prokaryotes > Bacteria > Betaproteobacteria > Paraburkholderia)
Derived from the reference map by orthology, which does not show that the pathway is active here.
Class: Metabolism > Xenobiotics biodegradation and metabolism

[Reactions]
Bromoxynil => 3,5-Dibromo-4-hydroxybenzamide. Bromoxynil + H2O <=> 3,5-Dibromo-4-hydroxybenzamide (R07780, EC 4.2.1.84). Catalysed by nitrile hydratase subunit alpha: nthA (I6I06_19000); nitrile hydratase subunit beta: nthB (I6I06_19005).
2-Fluorobenzoate => 2-Fluorocyclohexadiene-cis,cis-1,2-diol-1-carboxylate. 2-Fluorobenzoate + NADH + H+ + Oxygen <=> 2-Fluorocyclohexadiene-cis,cis-1,2-diol-1-carboxylate + NAD+ (R08100, EC 1.14.12.10). Catalysed by benzoate/toluate 1,2-dioxygenase subunit alpha: I6I06_20435; benzoate/toluate 1,2-dioxygenase subunit beta: benB (I6I06_20440); benzoate/toluate 1,2-dioxygenase reductase component: I6I06_20445.
2-Fluorobenzoate => 6-Fluorocyclohexadiene-cis,cis-1,2-diol-1-carboxylate. 2-Fluorobenzoate + NADH + H+ + Oxygen <=> 6-Fluorocyclohexadiene-cis,cis-1,2-diol-1-carboxylate + NAD+ (R08101, EC 1.14.12.10). Catalysed by benzoate/toluate 1,2-dioxygenase subunit alpha: I6I06_20435; benzoate/toluate 1,2-dioxygenase subunit beta: benB; benzoate/toluate 1,2-dioxygenase reductase component: I6I06_20445.
3-Fluorocatechol => 2-Fluoro-cis,cis-muconate. 3-Fluorocatechol + Oxygen <=> 2-Fluoro-cis,cis-muconate (R08114, EC 1.13.11.1). Catalysed by catechol 1,2-dioxygenase: catA (I6I06_03860), catA (I6I06_20430).
5-Fluoromuconolactone => 2-Maleylacetate. 5-Fluoromuconolactone + H2O <=> 2-Maleylacetate + Hydrofluoric acid (R08120, EC 3.1.1.45). Catalysed by carboxymethylenebutenolidase: I6I06_10730, I6I06_17555, I6I06_26680, I6I06_27450.
4-Fluorocatechol => 3-Fluoro-cis,cis-muconate. 4-Fluorocatechol + Oxygen <=> 3-Fluoro-cis,cis-muconate (R08115, EC 1.13.11.1). Catalysed by catechol 1,2-dioxygenase: catA.
3-Fluoro-cis,cis-muconate <=> 4-Fluoromuconolactone (R08116, EC 5.5.1.1). Catalysed by muconate cycloisomerase: I6I06_03855.
4-Fluoromuconolactone => 2-Maleylacetate. 4-Fluoromuconolactone + H2O <=> 2-Maleylacetate + Hydrofluoric acid (R08121, EC 3.1.1.45). Catalysed by carboxymethylenebutenolidase: I6I06_10730, I6I06_17555, I6I06_26680, I6I06_27450.
3-Fluorobenzoate => 3-Fluorocyclohexadiene-cis,cis-1,2-diol-1-carboxylate. 3-Fluorobenzoate + NADH + Oxygen + H+ <=> 3-Fluorocyclohexadiene-cis,cis-1,2-diol-1-carboxylate + NAD+ (R08108, EC 1.14.12.10). Catalysed by benzoate/toluate 1,2-dioxygenase subunit alpha: I6I06_20435; benzoate/toluate 1,2-dioxygenase subunit beta: benB; benzoate/toluate 1,2-dioxygenase reductase component: I6I06_20445.
3-Fluorocyclohexadiene-cis,cis-1,2-diol-1-carboxylate => 3-Fluorocatechol. 3-Fluorocyclohexadiene-cis,cis-1,2-diol-1-carboxylate + NAD+ <=> 3-Fluorocatechol + NADH + CO2 + H+ (R08111, EC 1.3.1.25). Catalysed by dihydroxycyclohexadiene carboxylate dehydrogenase: I6I06_20450, I6I06_20465.
3-Fluorobenzoate => 5-Fluorocyclohexadiene-cis,cis-1,2-diol-1-carboxylate. 3-Fluorobenzoate + NADH + H+ + Oxygen <=> 5-Fluorocyclohexadiene-cis,cis-1,2-diol-1-carboxylate + NAD+ (R08109, EC 1.14.12.10). Catalysed by benzoate/toluate 1,2-dioxygenase subunit alpha: I6I06_20435; benzoate/toluate 1,2-dioxygenase subunit beta: benB; benzoate/toluate 1,2-dioxygenase reductase component: I6I06_20445.
5-Fluorocyclohexadiene-cis,cis-1,2-diol-1-carboxylate => 4-Fluorocatechol. 5-Fluorocyclohexadiene-cis,cis-1,2-diol-1-carboxylate + NAD+ <=> 4-Fluorocatechol + NADH + CO2 + H+ (R08112, EC 1.3.1.25). Catalysed by dihydroxycyclohexadiene carboxylate dehydrogenase: I6I06_20450, I6I06_20465.
4-Fluorobenzoate => 4-Fluorocyclohexadiene-cis,cis-1,2-diol-1-carboxylate. 4-Fluorobenzoate + NADH + H+ + Oxygen <=> 4-Fluorocyclohexadiene-cis,cis-1,2-diol-1-carboxylate + NAD+ (R08110, EC 1.14.12.10). Catalysed by benzoate/toluate 1,2-dioxygenase subunit alpha: I6I06_20435; benzoate/toluate 1,2-dioxygenase subunit beta: benB; benzoate/toluate 1,2-dioxygenase reductase component: I6I06_20445.
4-Fluorocyclohexadiene-cis,cis-1,2-diol-1-carboxylate => 4-Fluorocatechol. 4-Fluorocyclohexadiene-cis,cis-1,2-diol-1-carboxylate + NAD+ <=> 4-Fluorocatechol + NADH + CO2 + H+ (R08113, EC 1.3.1.25). Catalysed by dihydroxycyclohexadiene carboxylate dehydrogenase: I6I06_20450, I6I06_20465.
